Biotin biosynthesis in Candidatus Contubernalis alkalaceticus Z-7904

Genome GCF_022558445.1 (Other_Bacillota); 2 of 8 orthologous groups present.

- UbiE, Ubiquinone/menaquinone biosynthesis C-methylase UbiE/MenG (COG2226): HUE98_RS02130 (WP_241422245.1, 209 aa), HUE98_RS04470 (WP_241422666.1, 263 aa), HUE98_RS05140 (WP_241422788.1, 253 aa), HUE98_RS08580 (WP_241423407.1, 235 aa), HUE98_RS13485 (WP_241421145.1, 294 aa), HUE98_RS13630 (WP_241421170.1, 196 aa)
- BirA2, Biotin-protein ligase (COG0340; EC 6.3.4.15): HUE98_RS00650 (WP_241421982.1, 275 aa)
  biotin + L-lysyl-[protein] + ATP = N(6)-biotinyl-L-lysyl-[protein] + AMP + diphosphate + H(+)
Not found in this genome: CypX (COG2124), BioW (COG1424), BioF (COG0156), BioA (COG0161), BioD (COG0132), BioB (COG0502)
